Bile acid metabolism in Lactobacillus reuteri ATCC 53608
Subsystem of AGORA2 Lactobacillus reuteri ATCC 53608, a genome-scale metabolic model of Lactobacillus reuteri ATCC 53608, version 2.01. It holds 8 reactions and 6 genes.
Reactions are grouped by the subsystem they have in other AGORA2 strains.

reaction | equation | compartment | EC | gene rule | PMID
DHOCEHL: 7alpha,12alpha-dihydroxy-3-oxochol-4-enoate hydro-lyase | 7alpha,12alpha-Dihydroxy-3-oxochol-4-enoate <=> H2O + 12alpha-Hydroxy-3-oxochola-4,6-dienoate | cytoplasm | - | WP_003666443.1 | -
GCDCHOLBHSe: Glycochenodeoxycholate hydrolysis by bile salt hydrolase (EC 3.5.1.24) | glycochenodeoxycholate + H2O => chenodeoxycholate + Glycine + H+ | extracellular | - | 927703.3.235.peg | -
GCHOLBHSe: Glycocholate hydrolysis by bile salt hydrolase (EC 3.5.1.24) | glycocholate + H2O => Cholate + Glycine + H+ | extracellular | - | 927703.3.235.peg | -
GDCABSHe: Glycodeoxycholate hydrolysis by bile salt hydrolase (EC 3.5.1.24) | Glycodeoxycholic Acid + H2O => deoxycholic acid + Glycine + H+ | extracellular | - | LRATCC53608_RS02795 or WP_003674806.1 or LRATCC53608_RS01050 | -
HC01459OR: rxn03289 | 3alpha,7alpha,12alpha,24-Tetrahydroxy-5beta-cholestanoyl-CoA + NAD+ <=> 3alpha,7alpha,12alpha-trihydroxy-24-oxo-5beta-cholestan-26-oyl-CoA(4-) + H+ + NADH | cytoplasm | - | LRATCC53608_RS09470 | -
TCDCHOLBHSe: Taurochenodeoxycholate hydrolysis by bile salt hydrolase (EC 3.5.1.24, EC 3.5.1.74) | H2O + taurochenodeoxycholate => chenodeoxycholate + H+ + Taurine | extracellular | - | 927703.3.235.peg | -
TCHOLBHSe: Taurocholate hydrolysis by bile salt hydrolase (EC 3.5.1.24) | H2O + taurocholate => Cholate + H+ + Taurine | extracellular | - | 927703.3.235.peg | -
TDCABSHe: Taurodeoxycholate hydrolysis by bile salt hydrolase (EC 3.5.1.24) | H2O + Taurodeoxycholic acid => deoxycholic acid + Taurine | extracellular | - | LRATCC53608_RS01050 or LRATCC53608_RS02795 or WP_003674806.1 | -

Genes: WP_003666443.1, 927703.3.235.peg, LRATCC53608_RS02795, WP_003674806.1, LRATCC53608_RS01050, LRATCC53608_RS09470